One subsystem of Gemmobacter-aquarius (paromita98/RECONSTRUCTION-OF-GENOME-SCALE-METABOLIC-MODEL), a genome-scale metabolic model of Paragemmobacter aquarius: 11 reactions and 2 genes.

1. Adenosine:phosphate alpha-D-ribosyltransferase, EC 2.4.2.1
   Phosphate + Adenosine ⇌ Adenine + Ribose 1-phosphate  (cytosol)
   Genes: NZ_CP028918_1_2702678_2703361

2. Deoxyadenosine:orthophosphate ribosyltransferase, EC 2.4.2.1
   Phosphate + Deoxyadenosine ⇌ Adenine + deoxyribose-1-phosphate  (cytosol)
   Genes: NZ_CP028918_1_2702678_2703361

3. Deoxyguanosine:orthophosphate ribosyltransferase, EC 2.4.2.2, 2.4.2.4
   Phosphate + Deoxyguanosine ⇌ Guanine + deoxyribose-1-phosphate  (cytosol)
   Genes: NZ_CP028918_1_2702678_2703361 or NZ_CP028918_1_2768759_2767578

4. guanosine:phosphate alpha-D-ribosyltransferase, EC 2.4.2.1
   Phosphate + Guanosine ⇌ Ribose 1-phosphate + Guanine  (cytosol)
   Genes: NZ_CP028918_1_2702678_2703361

5. inosine:phosphate alpha-D-ribosyltransferase, EC 2.4.2.1
   Phosphate + Inosine ⇌ Ribose 1-phosphate + HYXN  (cytosol)
   Genes: NZ_CP028918_1_2702678_2703361

6. Deoxyinosine:orthophosphate ribosyltransferase, EC 2.4.2.2, 2.4.2.4
   Phosphate + Deoxyinosine ⇌ HYXN + deoxyribose-1-phosphate  (cytosol)
   Genes: NZ_CP028918_1_2702678_2703361 or NZ_CP028918_1_2768759_2767578

7. deoxyuridine:orthophosphate 2-deoxy-D-ribosyltransferase, EC 2.4.2.2, 2.4.2.4
   Phosphate + Deoxyuridine ⇌ Uracil + deoxyribose-1-phosphate  (cytosol)
   Genes: NZ_CP028918_1_2702678_2703361 or NZ_CP028918_1_2768759_2767578

8. purine-nucleoside:phosphate ribosyltransferase, EC 2.4.2.1
   Phosphate + Nebularine ⇌ Ribose 1-phosphate + Purine  (cytosol)
   Genes: NZ_CP028918_1_2702678_2703361

9. N-Ribosylnicotinamide:orthophosphate ribosyltransferase, EC 2.4.2.1
   Phosphate + N-Ribosylnicotinamide → H+ + Ribose 1-phosphate + Nicotinamide  (cytosol)
   Genes: NZ_CP028918_1_2702678_2703361

10. Nicotinate D-ribonucleoside:orthophosphate ribosyltransferase, EC 2.4.2.1
   Phosphate + Nicotinate D-ribonucleoside → H+ + Ribose 1-phosphate + Niacin  (cytosol)
   Genes: NZ_CP028918_1_2702678_2703361

11. Xanthosine:orthophosphate ribosyltransferase, EC 2.4.2.1
   Phosphate + Xanthosine → Ribose 1-phosphate + XAN  (cytosol)
   Genes: NZ_CP028918_1_2702678_2703361

Genes: NZ_CP028918_1_2702678_2703361, NZ_CP028918_1_2768759_2767578

Subsystem: arsenic detoxification (mammals)